A KEGG organism pathway
Organism: Methanobacterium congolense (Prokaryotes > Archaea > Methanobacteriota > Methanobacterium)
Genes are placed on KEGG's reference pathway by orthology. The organism may not use every step.

## Reactions
* Acetyl-CoA => Acetoacetyl-CoA. 2 Acetyl-CoA <=> CoA + Acetoacetyl-CoA (R00238, EC 2.3.1.9). Catalysed by acetyl-CoA C-acetyltransferase: MCBB_0925.
* 2-Phosphoglycolate => Glycolate. 2-Phosphoglycolate + H2O <=> Glycolate + Orthophosphate (R01334, EC 3.1.3.18). Catalysed by phosphoglycolate phosphatase: MCBB_0398.
* Glyoxylate + L-Glutamate => 2-Oxoglutarate + Glycine. Glycine + 2-Oxoglutarate <=> Glyoxylate + L-Glutamate (R00372, EC 2.6.1.-). Catalysed by 2-aminoadipate transaminase: MCBB_1472.
* Glyoxylate => Glycine. L-Alanine + Glyoxylate <=> Pyruvate + Glycine (R00369, EC 2.6.1.-). Catalysed by 2-aminoadipate transaminase: MCBB_1472.
* Glycine => L-Serine. 5,10-Methylenetetrahydrofolate + Glycine + H2O <=> Tetrahydrofolate + L-Serine (R00945, EC 2.1.2.1). Catalysed by glycine hydroxymethyltransferase: glyA (MCBB_2244).
* Glycine => Ammonia. Glycine + Tetrahydrofolate + NAD+ <=> 5,10-Methylenetetrahydrofolate + Ammonia + CO2 + NADH + H+ (R01221, EC 1.4.1.27). Catalysed by dihydrolipoyl dehydrogenase: GR (MCBB_0595).
* (S)-Malate <=> Oxaloacetate. (S)-Malate + NAD+ <=> Oxaloacetate + NADH + H+ (R00342, EC 1.1.1.37). Catalysed by malate dehydrogenase: mdh_3 (MCBB_1647).
* L-Glutamate => L-Glutamine. ATP + L-Glutamate + Ammonia <=> ADP + Orthophosphate + L-Glutamine (R00253, EC 6.3.1.2). Catalysed by glutamine synthetase: glnA (MCBB_0156).
* Acetate => Acetyl-CoA. ATP + Acetate + CoA <=> AMP + Diphosphate + Acetyl-CoA (R00235, EC 6.2.1.1). Catalysed by acetyl-CoA synthetase: Acsm3 (MCBB_0192), acsA1 (MCBB_0775), acsA3 (MCBB_1709).

Name of this pathway: Glyoxylate and dicarboxylate metabolism - Methanobacterium congolense
KEGG pathway mcub00630
Class: Metabolism > Carbohydrate metabolism
